Chromatin organisation > nucleosome remodeling > other chromatin remodeling activities > Rad54-like group > chromatin remodeling factor (RAD54)
Quercus lobata, MapMan bin assignment (PLAZA 5.0)

Identifier: 12.4.8.1.1
Parent bin: Chromatin organisation > nucleosome remodeling > other chromatin remodeling activities > Rad54-like group

Genes assigned to this bin (1):
- RAD54 (DNA repair/recombination protein)
